Organism: Musa acuminata
Source: MapMan bin assignment (PLAZA 5.0)

Genes assigned to this bin (3):
- Ma09_g17160
- Ma03_g09540
- Ma09_g04780

MapMan bin: Protein biosynthesis > translation initiation > Pre-Initiation Complex (PIC) module > eIF2 Met-tRNA binding factor activity > eIF2 Met-tRNA binding factor complex > component eIF2-beta
Identifier: 17.4.1.2.1.2
Parent bin: Protein biosynthesis > translation initiation > Pre-Initiation Complex (PIC) module > eIF2 Met-tRNA binding factor activity > eIF2 Met-tRNA binding factor complex
